Type IVB secretion/DNA transfer system in Haliscomenobacter hydrossis DSM 1100

Genome GCF_000212735.1 (Bacteroidota); 1 of 7 orthologous groups present.

- DotG, Type IVB secretion/DNA transfer system protein DotG/IcmE, contains pentapeptide repeats (COG1357): HALHY_RS16445 (WP_013765672.1, 315 aa), HALHY_RS20795 (WP_013766532.1, 189 aa), HALHY_RS37855 (WP_013764684.1, 418 aa)
Not found in this genome: DotC (COG6034), DotD (COG6035), DotE (COG6036), DotF (COG6037), DotH (COG6038), DotN (COG6039)
